Lipid A biosynthesis in Glaciecola 4H-3-7YE-5 4H-3-7YE-5

Genome GCA_000212335.1 (Gammaproteobacteria); 9 of 9 orthologous groups present.

- LpxA, Acyl-[acyl carrier protein]--UDP-N-acetylglucosamine O-acyltransferase (COG1043; EC 2.3.1.129): Glaag_0286 (AEE21255.1, 211 aa), Glaag_3142 (AEE24076.1, 256 aa)
  a (3R)-hydroxyacyl-[ACP] + UDP-N-acetyl-alpha-D-glucosamine = a UDP-3-O-[(3R)-3-hydroxyacyl]-N-acetyl-alpha-D-glucosamine + holo-[ACP]
- LpxC, UDP-3-O-acyl-N-acetylglucosamine deacetylase (COG0774; EC 3.5.1.108): Glaag_0851 (AEE21814.1, 304 aa)
  a UDP-3-O-[(3R)-3-hydroxyacyl]-N-acetyl-alpha-D-glucosamine + H2O = a UDP-3-O-[(3R)-3-hydroxyacyl]-alpha-D-glucosamine + acetate
- LpxD, UDP-3-O-[3-hydroxymyristoyl] glucosamine N-acyltransferase (COG1044; EC 2.3.1.191): Glaag_3144 (AEE24078.1, 344 aa)
  a UDP-3-O-[(3R)-3-hydroxyacyl]-alpha-D-glucosamine + a (3R)-hydroxyacyl-[ACP] = a UDP-2-N,3-O-bis[(3R)-3-hydroxyacyl]-alpha-D-glucosamine + holo-[ACP] + H(+)
- LpxB, Lipid A disaccharide synthetase (COG0763; EC 2.4.1.182): Glaag_3141 (AEE24075.1, 388 aa)
  a lipid X + a UDP-2-N,3-O-bis[(3R)-3-hydroxyacyl]-alpha-D-glucosamine = a lipid A disaccharide + UDP + H(+)
- LpxK, Tetraacyldisaccharide-1-P 4'-kinase (Lipid A 4'-kinase) (COG1663; EC 2.7.1.130): Glaag_1763 (AEE22713.1, 327 aa)
  a lipid A disaccharide + ATP = a lipid IVA + ADP + H(+)
- KdsA, 3-deoxy-D-manno-octulosonic acid (KDO) 8-phosphate synthase (COG2877; EC 2.5.1.55): Glaag_2057 (AEE23002.1, 283 aa)
  D-arabinose 5-phosphate + phosphoenolpyruvate + H2O = 3-deoxy-alpha-D-manno-2-octulosonate-8-phosphate + phosphate
- KdsB, CMP-2-keto-3-deoxyoctulosonic acid synthetase (COG1212; EC 2.7.7.38): Glaag_1765 (AEE22715.1, 253 aa)
  3-deoxy-alpha-D-manno-oct-2-ulosonate + CTP = CMP-3-deoxy-beta-D-manno-octulosonate + diphosphate
- KdtA, 3-deoxy-D-manno-octulosonic-acid transferase (COG1519; EC 2.4.99.12;EC 2.4.99.13): Glaag_0062 (AEE21031.1, 433 aa)
  a lipid IVA + CMP-3-deoxy-beta-D-manno-octulosonate = an alpha-Kdo-(2->6)-lipid IVA + CMP + H(+); an alpha-Kdo-(2->6)-lipid IVA + CMP-3-deoxy-beta-D-manno-octulosonate = an alpha-Kdo-(2->4)-alpha-Kdo-(2->6)-lipid IVA + CMP + H(+)
- LpxP, Palmitoleoyl-ACP: Kdo2-lipid-IV acyltransferase (COG1560; EC 2.3.1.242): Glaag_1571 (AEE22527.1, 299 aa), Glaag_3596 (AEE24526.1, 310 aa)
  (9Z)-hexadecenoyl-[ACP] + alpha-Kdo-(2->4)-alpha-Kdo-(2->6)-lipid IVA (E. coli) = (9Z)-hexadecenoyl-(Kdo)2-lipid IVA (E. coli) + holo-[ACP]
